Adenosylcobalamin biosynthesis in Streptomyces griseoluteus

Class: Cofactor biosynthesis. Proteins placed by automatic annotation (unreviewed entries).

Sub-pathway: cob(II)yrinate a,c-diamide from precorrin-2 (aerobic route)
Step 9 of 10: hydrogenobyrinic acid a,c-diamide synthase (glutamine-hydrolyzing) (EC 6.3.5.9). Genes: cobB (E5082_08450, A0A4Z1DQH2)
  hydrogenobyrinate + 2 L-glutamine + 2 ATP + 2 H2O = hydrogenobyrinate a,c-diamide + 2 L-glutamate + 2 ADP + 2 phosphate + 2 H(+) [RHEA:12544]

Sub-pathway: adenosylcobalamin from cob(II)yrinate a,c-diamide
Step 2 of 7: corrinoid adenosyltransferase (EC 2.5.1.17). Genes: E5082_03755 (A0A4Z1DRT5)
  2 cob(II)alamin + reduced [electron-transfer flavoprotein] + 2 ATP = 2 adenosylcob(III)alamin + 2 triphosphate + oxidized [electron-transfer flavoprotein] + 3 H(+) [RHEA:28671]
  2 cob(II)yrinate a,c diamide + reduced [electron-transfer flavoprotein] + 2 ATP = 2 adenosylcob(III)yrinate a,c-diamide + 2 triphosphate + oxidized [electron-transfer flavoprotein] + 3 H(+) [RHEA:11528]
Step 5 of 7: adenosylcobinamide-phosphate guanylyltransferase (EC 2.7.7.62); adenosylcobinamide kinase (EC 2.7.1.156). Genes: E5082_06950 (A0A4Z1DM26)
  adenosylcob(III)inamide phosphate + GTP + H(+) = adenosylcob(III)inamide-GDP + diphosphate [RHEA:22712]
  adenosylcob(III)inamide + GTP = adenosylcob(III)inamide phosphate + GDP + H(+) [RHEA:15765]
  adenosylcob(III)inamide + ATP = adenosylcob(III)inamide phosphate + ADP + H(+) [RHEA:15769]
Step 7 of 7: adenosylcobinamide-GDP ribazoletransferase (EC 2.7.8.26). Genes: cobS (E5082_06920, A0A4Z1DRA9)
  alpha-ribazole + adenosylcob(III)inamide-GDP = adenosylcob(III)alamin + GMP + H(+) [RHEA:16049]
  alpha-ribazole 5'-phosphate + adenosylcob(III)inamide-GDP = adenosylcob(III)alamin 5'-phosphate + GMP + H(+) [RHEA:23560]

Not placed at a step:
Other members. Genes: E5082_27670 (A0A4Z1D595), cbiE (E5082_20595, A0A4Z1DDD1), cobJ (E5082_08425, A0A4Z1DNJ6), cobD (E5082_08475, A0A4Z1DNK7), cbiE (E5082_08430, A0A4Z1DPG4), cobI (E5082_08445, A0A4Z1DQS2), E5082_08420 (A0A4Z1DRI7), cobQ (E5082_08470, A0A4Z1DRJ4)
